Organism: Lactobacillus helveticus DPC 4571. Proteins placed by automatic annotation (unreviewed entries).

Sub-pathway: (S)-3-hydroxy-3-methylglutaryl-CoA from (R)-mevalonate
Step 1 of 1: hydroxymethylglutaryl-CoA reductase (EC 1.1.1.88). Genes: lhv_0662 (A8YU75)
  (R)-mevalonate + 2 NAD(+) + CoA = (3S)-3-hydroxy-3-methylglutaryl-CoA + 2 NADH + 2 H(+) [RHEA:14833]

Pathway: (R)-mevalonate degradation (metabolic intermediate metabolism) in Lactobacillus helveticus DPC 4571.
